Heme O biosynthesis in Thiohalobacter thiocyanaticus

Class: Porphyrin-containing compound metabolism. Proteins placed by automatic annotation (unreviewed entries).

Sub-pathway: heme O from protoheme
Step 1 of 1: heme o synthase (EC 2.5.1.141). Genes: cyoE (FOKN1_0026, A0A1Z4VLF8), cyoE (D6C00_09255, A0A426QK94)
  heme b + (2E,6E)-farnesyl diphosphate + H2O = Fe(II)-heme o + diphosphate [RHEA:28070]
